# Protein homeostasis > ubiquitin-proteasome system > ubiquitin-fold protein conjugation > Cullin-based ubiquitylation complexes

Organism: Panicum hallii
Source: MapMan bin assignment (PLAZA 5.0)

Protein homeostasis > ubiquitin-proteasome system > ubiquitin-fold protein conjugation > Cullin-based ubiquitylation complexes > SKP1-CUL1-FBX (SCF) E3 ubiquitin ligase complexes (67):
Pahal.1G010300, Pahal.1G049000, Pahal.1G117200, Pahal.1G276000, Pahal.1G366400, Pahal.1G403100, Pahal.2G194500, Pahal.2G287700, Pahal.2G348000, Pahal.2G404800, Pahal.2G409900, Pahal.2G436800, Pahal.2G453200, Pahal.2G453300, Pahal.2G453400, Pahal.2G453500, Pahal.2G476400, Pahal.3G004000, Pahal.3G119000, Pahal.3G136000, Pahal.3G206100, Pahal.3G217400, Pahal.3G230700, Pahal.3G233800, Pahal.3G267400,
Pahal.3G273400, Pahal.3G292700, Pahal.3G309700, Pahal.3G456100, Pahal.3G488200, Pahal.4G019400, Pahal.4G052800, Pahal.4G054300, Pahal.4G140100, Pahal.4G314300, Pahal.5G068300, Pahal.5G082000, Pahal.5G117000, Pahal.5G119800, Pahal.5G122300, Pahal.5G143600, Pahal.5G219600, Pahal.5G408500, Pahal.5G442500, Pahal.6G068600, Pahal.6G080500, Pahal.6G122300, Pahal.6G233800, Pahal.6G251600, Pahal.7G151100,
Pahal.7G169150, Pahal.7G211700, Pahal.7G212000, Pahal.7G330600, Pahal.8G004800, Pahal.8G104100, Pahal.8G159000, Pahal.8G251200, Pahal.9G160700, Pahal.9G240400, Pahal.9G240700, Pahal.9G423000, Pahal.9G427000, Pahal.9G484900, Pahal.9G545300, Pahal.9G614500, Pahal.9G638900

Protein homeostasis > ubiquitin-proteasome system > ubiquitin-fold protein conjugation > Cullin-based ubiquitylation complexes > CUL3-BTB E3 ubiquitin ligase complexes (26):
Pahal.7G193600, Pahal.5G060100, Pahal.1G380000, Pahal.5G050400, Pahal.2G471400, Pahal.4G301000, Pahal.5G004700, Pahal.2G267800, Pahal.6G003200, Pahal.9G560800, Pahal.9G167400, Pahal.1G275700, Pahal.8G006300, Pahal.6G248900, Pahal.9G057000, Pahal.1G116800, Pahal.6G048200, Pahal.9G561800, Pahal.7G335200, Pahal.4G139000, Pahal.3G005500, Pahal.3G478400, Pahal.1G292300, Pahal.2G001500, Pahal.2G036800,
Pahal.2G074300

Protein homeostasis > ubiquitin-proteasome system > ubiquitin-fold protein conjugation > Cullin-based ubiquitylation complexes > CUL4-DDB1 E3 ubiquitin ligase complexes (12):
Pahal.1G414200 Pahal.3G154800 Pahal.9G505200 Pahal.3G174600 Pahal.4G010600 Pahal.2G424400 Pahal.9G576500 Pahal.9G398400 Pahal.5G335800 Pahal.9G060000 Pahal.5G175100 Pahal.9G203800

Identifier: 19.2.2.8
Parent bin: Protein homeostasis > ubiquitin-proteasome system > ubiquitin-fold protein conjugation
Child terms with annotated genes: Protein homeostasis > ubiquitin-proteasome system > ubiquitin-fold protein conjugation > Cullin-based ubiquitylation complexes > SKP1-CUL1-FBX (SCF) E3 ubiquitin ligase complexes (67); Protein homeostasis > ubiquitin-proteasome system > ubiquitin-fold protein conjugation > Cullin-based ubiquitylation complexes > CUL3-BTB E3 ubiquitin ligase complexes (26); Protein homeostasis > ubiquitin-proteasome system > ubiquitin-fold protein conjugation > Cullin-based ubiquitylation complexes > CUL4-DDB1 E3 ubiquitin ligase complexes (12)
